Samhd1
Organism: Mus musculus (translated from human by orthology)
Evidence: text mining, prediction, high-throughput screens or automatic expansion of pathway diagrams; not curated as such by hand
Identifier: Q60710
Protein name: Deoxynucleoside triphosphate triphosphohydrolase SAMHD1

Text-mined or predicted regulation:
1. Ccna2 (Cyclin-A2) acts on Samhd1 [RLIMS-P, Sparser; PMID 24623419, 25847232, 30039733, 30959264]
2. Cd4 (T-cell surface glycoprotein CD4) acts on Samhd1 [REACH; PMID 27922067]
3. Cdk6 (Cyclin-dependent kinase 6) acts on Samhd1 [REACH; PMID 29342871]
4. Dbf4 (Protein DBF4 homolog A) acts on Samhd1 [Sparser; PMID 30039733]
5. Il2 (Interleukin-2) acts on Samhd1 [REACH, RLIMS-P, Sparser; PMID 26923586]
6. Il7 (Interleukin-7) acts on Samhd1 [REACH, Sparser; PMID 26923586]
7. Irf1 (Interferon regulatory factor 1) induces transcription of Samhd1 [ExTRI, GEREDB; PMID 10075021, 10570299, 11703094, 11781315, 12232043, 12429737, 12474233, 16413538, 18546154, 20510882, 20631312, 21345967, 23659673, 7814871, 9164960, 9548487]
8. Irf2 (Interferon regulatory factor 2) induces transcription of Samhd1 [ExTRI; PMID 10075021, 11058120, 18281489]
9. Irf8 (Interferon regulatory factor 8) induces transcription of Samhd1 [ExTRI; PMID 10358195, 10570299, 12429737]
10. Spi1 (Transcription factor PU.1) induces transcription of Samhd1 [ExTRI; PMID 10570299, 14734612, 7814871]
11. Cebpb (CCAAT/enhancer-binding protein beta) induces transcription of Samhd1 [ExTRI; PMID 11312260, 17982082]
12. Cebpg (CCAAT/enhancer-binding protein gamma) induces transcription of Samhd1 [ExTRI; PMID 17982082]
13. Foxa2 (Hepatocyte nuclear factor 3-beta) induces transcription of Samhd1 [ExTRI; PMID 12388333]
14. Hr induces transcription of Samhd1 [ExTRI; PMID 20510882]
15. Klf6 induces transcription of Samhd1 [ExTRI; PMID 16318580]
16. Nfkb1 (Nuclear factor NF-kappa-B p105 subunit) induces transcription of Samhd1 [ExTRI; PMID 12757742]
17. Stat5a (Signal transducer and activator of transcription 5A) induces transcription of Samhd1 [ExTRI; PMID 9806359]
18. Tp53 (Cellular tumor antigen p53) induces transcription of Samhd1 [ExTRI; PMID 9806359]
19. Transcription factors without a cited paper, each regulates transcription of Samhd1: Arid3a, Nr2f6 [ReMap, DoRothEA confidence D]; Cebpa, Ctcf, E2f1, E2f4, Foxp1, Gata3, Hnf4a, Stat1, Tfap2c [PAZAR, DoRothEA confidence D]; Hnf4g [ENCODE-proximal, ReMap, DoRothEA confidence D]; Nrf1, Tcf4 [ENCODE-proximal]
20. Phosphorylation at Thr634 by Ccna2 [RLIMS-P, Sparser; PMID 24623419, 25847232, 30039733, 30959264]; Cd4 [REACH; PMID 27922067]; Cdk6 [REACH; PMID 29342871]; Il7 [REACH, Sparser; PMID 26923586]; Il2 [REACH, RLIMS-P, Sparser; PMID 26923586]; Dbf4 [Sparser; PMID 30039733]